One subsystem of EMBL GEMs Flavobacterium columnare ATCC 49512, a genome-scale metabolic model of Flavobacterium columnare ATCC 49512: 4 reactions and 3 genes.
The model file names no subsystems; reactions are grouped by the subsystem or pathway that their identifiers have in BiGG, VMH, KEGG or MetaCyc, so a group may be only a fragment of its pathway.

1. Dihydrodipicolinate reductase (NADH) reversible, EC 1.3.1.26
   2,3-Dihydrodipicolinate + H+ + NADH <=> NAD+ + 2,3,4,5-Tetrahydrodipicolinate  (cytosol)
   Genes: dapB [WP_014166510_1]

2. L-2,3,4,5-tetrahydrodipicolinate N2-acetyltransferase, EC 2.3.1.89
   Acetyl-CoA + H2O + 2,3,4,5-Tetrahydrodipicolinate => CoA + N-Acetyl-L-2-amino-6-oxopimelate  (cytosol)
   Genes: WP_014164372.1

3. E N-acetyl-L,L-diaminopimelate aminotransferase, EC 2.6.1.-
   L-Glutamate + N-Acetyl-L-2-amino-6-oxopimelate <=> 2-Oxoglutarate + N6-Acetyl-LL-2,6-diaminoheptanedioate  (cytosol)
   Genes: HUE53_RS13180 [WP_014164447_1]

4. N-acetyl-L,L-diaminopimelate deacetylase, EC 3.5.1.47
   H2O + N6-Acetyl-LL-2,6-diaminoheptanedioate <=> LL-2,6-Diaminoheptanedioate + Acetate  (cytosol)

Genes: HUE53_RS13180, dapB, WP_014164372.1

Subsystem: Lysine biosynthesis